Pathway: O-Antigen nucleotide sugar biosynthesis - Patiria miniata (bat star)
KEGG pathway pmin00541
Organism: Patiria miniata (bat star) (Eukaryotes > Animals > other Deuterostomes > Echinoderms)
Projected from a reference pathway through KEGG orthologs, so not all of it need apply to this organism.
Only part of this genome's gene assignments is listed here.
Class: Metabolism > Glycan biosynthesis and metabolism

Reactions
  UDP-glucose => UDP-glucuronate. UDP-glucose + H2O + 2 NAD+ <=> UDP-glucuronate + 2 NADH + 2 H+ (R00286, EC 1.1.1.22). Catalysed by UDPglucose 6-dehydrogenase: ugdh (119738379).
  UDP-N-acetyl-alpha-D-glucosamine => N-Acetyl-D-mannosamine. UDP-N-acetyl-alpha-D-glucosamine + H2O <=> N-Acetyl-D-mannosamine + UDP (R00414, EC 3.2.1.183). Catalysed by bifunctional UDP-N-acetylglucosamine 2-epimerase / N-acetylmannosamine kinase: gne (119739580).
  N-Acetyl-D-mannosamine => N-Acetyl-D-mannosamine 6-phosphate. ATP + N-Acetyl-D-mannosamine <=> ADP + N-Acetyl-D-mannosamine 6-phosphate (R02705, EC 2.7.1.60). Catalysed by bifunctional UDP-N-acetylglucosamine 2-epimerase / N-acetylmannosamine kinase: gne.
  CMP-N-acetylneuraminate => CMP-N-glycoloylneuraminate. CMP-N-acetylneuraminate + 2 Ferrocytochrome b5 + Oxygen + 2 H+ <=> CMP-N-glycoloylneuraminate + 2 Ferricytochrome b5 + H2O (R01115, EC 1.14.18.2). Catalysed by CMP-N-acetylneuraminate monooxygenase: 119719273.
  Ferrocytochrome b5 + N-Acetylneuraminate => Ferricytochrome b5 + N-Glycoloyl-neuraminate. N-Acetylneuraminate + 2 Ferrocytochrome b5 + Oxygen + 2 H+ <=> N-Glycoloyl-neuraminate + 2 Ferricytochrome b5 + H2O (R01803, EC 1.14.18.2). Catalysed by CMP-N-acetylneuraminate monooxygenase: 119719273.
